Pathway: IgSF CAM signaling - Lachancea thermotolerans
KEGG pathway lth04517
Organism: Lachancea thermotolerans (Eukaryotes > Fungi > Ascomycetes > Saccharomycetes)
The steps and any description are KEGG's general ones. This genome's genes are matched to them by orthology.

Interactions and regulation (reference wiring, genes placed by orthology)
* KLTH0D06006g [PAK1] activates KLTH0F07920g [CDC42].
* KLTH0G15048g [WASL] indirectly activates KLTH0A04598g [ARPC5] group (KLTH0A04598g [ARPC5], KLTH0C00902g [ARPC4], KLTH0D13552g [ARPC3], KLTH0H05962g [ARPC1A_B], KLTH0C02508g [ACTR3], KLTH0F06490g [ACTR2], KLTH0A06996g [ARPC2]).
* KLTH0C05478g [PRKCA] indirectly activates KLTH0G12738g [P38] and KLTH0G17512g [ERK]/KLTH0H08316g [ERK].

Genes
* KLTH0F06842g: KLTH0F06842p [K07374]
* KLTH0G18766g: beta-tubulin [K07375]
* KLTH0G03872g: dynein light chain [K10418]
* KLTH0F18590g: KLTH0F18590p [K04513]
* KLTH0F18612g: KLTH0F18612p [K04513]
* KLTH0D06006g: mitogen-activated protein kinase kinase kinase kinase STE20 [K04409; EC 2.7.11.1]
* KLTH0F07920g: Rho family GTPase CDC42 [K04393]
* KLTH0G15048g: actin-binding protein LAS17 [K23612]
* KLTH0G07128g: myosin 1 [K10352]
* KLTH0G08074g: Arf family GTPase ARF3 [K07941]
* KLTH0F06490g: actin-related protein 2 [K17260]
* KLTH0C02508g: actin-related protein 3 [K18584]
* KLTH0H05962g: KLTH0H05962p [K05757]
* KLTH0A06996g: KLTH0A06996p [K05758]
* KLTH0D13552g: KLTH0D13552p [K05756]
* KLTH0C00902g: KLTH0C00902p [K05755]
* KLTH0A04598g: KLTH0A04598p [K05754]
* KLTH0C05478g: protein kinase C [K02677; EC 2.7.11.13]
* KLTH0G12738g: mitogen-activated protein kinase HOG1 [K04441; EC 2.7.11.24]
* KLTH0G17512g: mitogen-activated serine/threonine-protein kinase KSS1 [K04371; EC 2.7.11.24]
* KLTH0H08316g: mitogen-activated serine/threonine-protein kinase FUS3 [K04371; EC 2.7.11.24]
* KLTH0C09548g: serine/threonine protein kinase PKH1 [K06276; EC 2.7.11.1]
* KLTH0G05214g: protein kinase PKH3 [K06276; EC 2.7.11.1]
* KLTH0H09042g: Ras family GTPase RSR1 [K07836]
